Organism: Herbaspirillum seropedicae SmR1. Proteins placed by automatic annotation (unreviewed entries).

Sub-pathway: lipid IV(A) from (3R)-3-hydroxytetradecanoyl-[acyl-carrier-protein] and UDP-N-acetyl-alpha-D-glucosamine
Step 1 of 6: acyl-[acyl-carrier-protein]--UDP-N-acetylglucosamine O-acyltransferase (EC 2.3.1.129). Genes: lpxA (Hsero_2190, D8IU27)
  a (3R)-hydroxyacyl-[ACP] + UDP-N-acetyl-alpha-D-glucosamine = a UDP-3-O-[(3R)-3-hydroxyacyl]-N-acetyl-alpha-D-glucosamine + holo-[ACP] [RHEA:67812]
Step 2 of 6: UDP-3-O-acyl-N-acetylglucosamine deacetylase (EC 3.5.1.108). Genes: lpxC (Hsero_0343, D8IW71)
  a UDP-3-O-[(3R)-3-hydroxyacyl]-N-acetyl-alpha-D-glucosamine + H2O = a UDP-3-O-[(3R)-3-hydroxyacyl]-alpha-D-glucosamine + acetate [RHEA:67816]
Step 4 of 6: UDP-2,3-diacylglucosamine diphosphatase (EC 3.6.1.54). Genes: lpxH (Hsero_1865, D8IRQ0)
  UDP-2-N,3-O-bis[(3R)-3-hydroxytetradecanoyl]-alpha-D-glucosamine + H2O = 2-N,3-O-bis[(3R)-3-hydroxytetradecanoyl]-alpha-D-glucosaminyl 1-phosphate + UMP + 2 H(+) [RHEA:25213]
Step 6 of 6: tetraacyldisaccharide 4'-kinase (EC 2.7.1.130). Genes: lpxK (Hsero_1169, D8J1R5)
  a lipid A disaccharide + ATP = a lipid IVA + ADP + H(+) [RHEA:67840]

Pathway: lipid IV(A) biosynthesis (glycolipid biosynthesis) in Herbaspirillum seropedicae SmR1.
